MapMan bin: Protein biosynthesis > translation initiation > Pre-Initiation Complex (PIC) module > eIF2 Met-tRNA binding factor activity
Species: Lotus japonicus
Database: MapMan bin assignment (MapMan store resource 543)
Identifier: 17.3.1.2
Parent bin: Protein biosynthesis > translation initiation > Pre-Initiation Complex (PIC) module
Child terms with annotated genes: Protein biosynthesis > translation initiation > Pre-Initiation Complex (PIC) module > eIF2 Met-tRNA binding factor activity > eIF2 Met-tRNA binding factor complex (9); Protein biosynthesis > translation initiation > Pre-Initiation Complex (PIC) module > eIF2 Met-tRNA binding factor activity > activating factor (eIF5)  of eIF2-GTP hydrolysis (3); Protein biosynthesis > translation initiation > Pre-Initiation Complex (PIC) module > eIF2 Met-tRNA binding factor activity > regulatory factor (eIF5C) (1); Protein biosynthesis > translation initiation > Pre-Initiation Complex (PIC) module > eIF2 Met-tRNA binding factor activity > eIF2B GDP recycling complex (8)

Protein biosynthesis > translation initiation > Pre-Initiation Complex (PIC) module > eIF2 Met-tRNA binding factor activity > eIF2 Met-tRNA binding factor complex (9):
- lotjagi1g1v0415200
- lotjagi5g1v0145300
- lotjagi3g1v0139600
- lotjagi1g1v0786800
- lotjagi6g1v0044400
- lotjagi6g1v0034300
- lotjagi1g1v0535000
- lotjagi1g1v0105300
- lotjagi3g1v0498400

Protein biosynthesis > translation initiation > Pre-Initiation Complex (PIC) module > eIF2 Met-tRNA binding factor activity > activating factor (eIF5)  of eIF2-GTP hydrolysis (3):
- lotjagi2g1v0237700_lc
- lotjagi1g1v0544600
- lotjagi1g1v0544800

Protein biosynthesis > translation initiation > Pre-Initiation Complex (PIC) module > eIF2 Met-tRNA binding factor activity > regulatory factor (eIF5C) (1):
lotjagi1g1v0485800

Protein biosynthesis > translation initiation > Pre-Initiation Complex (PIC) module > eIF2 Met-tRNA binding factor activity > eIF2B GDP recycling complex (8):
- lotjagi4g1v0262900
- lotjagi4g1v0374900
- lotjagi2g1v0055800
- lotjagi5g1v0309800
- lotjagi3g1v0408700
- lotjagi1g1v0799700
- lotjagi1g1v0204800
- lotjagi3g1v0112200
